Metabolic network bigg_iYL1228 of Klebsiella pneumoniae subsp. pneumoniae (strain ATCC 700721 / MGH 78578): one group of reactions.

- Glycolaldehyde dehydrogenase (GCALDD): NAD(+) + glycolaldehyde + H2O => NADH + 2 H(+) + glycolate [cytoplasm]. Genes: KPN_01501
- Gamma-glutamyl-gamma aminobutyric acid dehydrogenase (GGGABADr): NADP(+) + 4-(gamma-L-glutamylamino)butanal + H2O <=> NADPH + 4-(gamma-L-glutamylamino)butanoate + 2 H(+) [cytoplasm]. Genes: KPN_01018
- Glutarate-semialdehyde:NAD+ oxidoreductase (OXPTNDH): glutarate + NADH + 2 H(+) <=> NAD(+) + 5-oxopentanoate + H2O [cytoplasm]. Genes: KPN_00256 or KPN_04772
- 1-pyrroline-5-carboxylate dehydrogenase (P5CD): (S)-1-pyrroline-5-carboxylate + NAD(+) + 2 H2O => NADH + H(+) + L-glutamate [cytoplasm]. Genes: KPN_01041
- Succinylglutamic semialdehyde dehydrogenase (SGSAD): NAD(+) + N-succinyl-L-glutamate 5-semialdehyde + H2O => NADH + N-succinyl-L-glutamate + 2 H(+) [cytoplasm]. Genes: KPN78578_11950
- Succinate-semialdehyde dehydrogenase (NAD) (SSALx): NAD(+) + succinate semialdehyde + H2O => NADH + 2 H(+) + succinate [cytoplasm]. Genes: KPN_00256 or KPN_04772
- Succinate-semialdehyde dehydrogenase (NADP) (SSALy): NADP(+) + succinate semialdehyde + H2O => NADPH + 2 H(+) + succinate [cytoplasm]. Genes: KPN_00256 or KPN_04772
- Glutamyl-tRNA reductase (GLUTRR): NADPH + L-Glutamyl-tRNA(Glu) => NADP(+) + (S)-4-amino-5-oxopentanoate + a tRNAglu [cytoplasm]. Genes: KPN78578_22000
- 4 carboxy 2 hydroxymuconate 6 semialdehyde dehydrogenase (CMCMSAD): NAD(+) + 2-Hydroxy-5-carboxymethylmuconate-Semialdehyde + H2O => NADH + 5-Carboxymethyl-2-hydroxymuconate [cytoplasm]. Genes: KPN_04787
- Aldehyde dehydrogenase (phenylacetaldehyde, NAD) (ALDD19xr): NAD(+) + 2-phenylacetaldehyde + H2O => NADH + 2 H(+) + 2-phenylacetate [cytoplasm]. Genes: KPN_01455
- Methylmalonate-semialdehyde dehydrogenase (propanol) (MMSAD2): CoA + NAD(+) + propanal => propanoyl-CoA + NADH + H(+) [cytoplasm]. Genes: KPN_03216
- Methylmalonate-semialdehyde dehydrogenase (malonic semialdehyde) (MMSAD3): CoA + NAD(+) + 3-oxopropanoate => acetyl-CoA + NADH + CO2 [cytoplasm]. Genes: KPN_04670
- Acetaldehyde dehydrogenase (acetylating) (ACALD): acetyl-CoA + NADH + H(+) <=> CoA + NAD(+) + acetaldehyde [cytoplasm]. Genes: KPN_02199 or KPN78578_20850
- 2-Oxogluterate dehydrogenase (AKGDH): CoA + NAD(+) + 2-oxoglutarate => succinyl-CoA + NADH + CO2 [cytoplasm]. Genes: KPN_00120 and KPN_00732 and KPN_00733
- Lactaldehyde dehydrogenase (LCADi): NAD(+) + (S)-lactaldehyde + H2O => NADH + (S)-lactate + 2 H(+) [cytoplasm]. Genes: KPN_01501
- Pyruvate oxidase (POX): ubiquinone-8 + pyruvate + H2O => ubiquinol-8 + CO2 + acetate [cytoplasm]. Genes: KPN_00904
- Glyceraldehyde-3-phosphate dehydrogenase (GAPD): (2R)-3-phospho-glyceroyl phosphate + NADH + 3 H(+) <=> NAD(+) + glyceraldehyde 3-phosphate + phosphate [cytoplasm]. Genes: KPN_01197
- Aminobutyraldehyde dehydrogenase (ABUTD): NAD(+) + 4-aminobutanal + H2O => NADH + 4-aminobutanoate + 2 H(+) [cytoplasm]. Genes: KPN_01924
- N-acetyl-g-glutamyl-phosphate reductase (AGPR): N-acetyl-L-glutamate 5-semialdehyde + NADP(+) + phosphate <=> NADPH + N-acetyl-L-glutamyl 5-phosphate + H(+) [cytoplasm]. Genes: KPN_04247
- Aldehyde dehydrogenase (acetaldehyde, NAD) (ALDD2x): NAD(+) + acetaldehyde + H2O => NADH + 2 H(+) + acetate [cytoplasm]. Genes: KPN_01018
- Aldehyde dehydrogenase (acetaldehyde, NADP) (ALDD2y): NADP(+) + acetaldehyde + H2O => NADPH + 2 H(+) + acetate [cytoplasm]. Genes: KPN_02991
- Aldehyde dehydrogenase (propanal, NADP) (ALDD3y): NADP(+) + propanal + H2O => propanoate + NADPH + 2 H(+) [cytoplasm]. Genes: KPN_02991
- Aspartate-semialdehyde dehydrogenase (ASAD): 4-phospho-L-aspartate + NADPH + H(+) <=> NADP(+) + L-aspartate 4-semialdehyde + phosphate [cytoplasm]. Genes: KPN_03799
- Betaine-aldehyde dehydrogenase (BETALDHx): NAD(+) + betaine aldehyde + H2O => NADH + 2 H(+) + glycine betaine [cytoplasm]. Genes: KPN_00585
- Betaine-aldehyde dehydrogenase (BETALDHy): NADP(+) + betaine aldehyde + H2O => NADPH + 2 H(+) + glycine betaine [cytoplasm]. Genes: KPN_00585
- Erythrose 4-phosphate dehydrogenase (E4PD): NADH + 4-phospho-D-erythronate + 2 H(+) <=> NAD(+) + D-erythrose 4-phosphate + H2O [cytoplasm]. Genes: KPN78578_32920
- Glutamate-5-semialdehyde dehydrogenase (G5SD): L-glutamyl 5-phosphate + NADPH + H(+) => L-glutamate 5-semialdehyde + NADP(+) + phosphate [cytoplasm]. Genes: KPN78578_02710

Group: Oxidoreductases: acting on the aldehyde or oxo group of donors (EC 1.2)
